Menaquinone biosynthesis in Bacteroides thetaiotaomicron VPI-5482

Class: Quinol/quinone metabolism. Proteins placed by automatic annotation (unreviewed entries).

Member: 1,4-dihydroxy-2-naphthoyl-CoA synthase (EC 4.1.3.36). Genes: menB (BT_4702, Q89YM9)
  2-succinylbenzoyl-CoA + H(+) = 1,4-dihydroxy-2-naphthoyl-CoA + H2O [RHEA:26562]
Other members. Genes: BT_2014 (Q8A672)
